Path2Models BMID000000141856: Lysine degradation
Organism: Brachypodium distachyon
18 reactions and 36 genes.
The model assigns no subsystems; reactions are grouped by the KEGG pathway of their KEGG reaction, so a group may be only a fragment of its pathway. Arrows are two-way because the pipeline did not curate directions.

reaction | equation | compartment | EC | gene rule | PMID
(S)-3-Hydroxybutanoyl-CoA hydro-lyase | H2O + crotonoyl-CoA(4-) <-> (S)-3-hydroxybutanoyl-CoA(4-) | intracellular | 4.2.1.-, 4.2.1.116, 4.2.1.17, 4.2.1.55 | LOC100826280 or LOC100827794 or LOC100842445 | -
(S)-3-Hydroxybutanoyl-CoA:NAD+ oxidoreductase | H(+) + NADH(2-) + acetoacetyl-CoA(4-) <-> (S)-3-hydroxybutanoyl-CoA(4-) + NAD(+) | intracellular | 1.1.1.157, 1.1.1.211, 1.1.1.35 | LOC100826280 or LOC100827794 or LOC100842445 or LOC100833050 | -
N6-(L-1,3-Dicarboxypropyl)-L-lysine:NAD+ oxidoreductase | H2O + L-saccharopine + NAD(+) <-> H(+) + NADH(2-) + allysine zwitterion + L-glutamate | intracellular | 1.5.1.9 | LOC100824912 | -
L-2-Aminoadipate-6-semialdehyde:NAD+ 6-oxidoreductase | H2O + allysine zwitterion + NAD(+) <-> 2 H(+) + NADH(2-) + L-2-aminoadipate | intracellular | 1.2.1.-, 1.2.1.31 | LOC100831288 | -
L-2-Aminoadipate-6-semialdehyde:NADP+ 6-oxidoreductase | H2O + allysine zwitterion + NADP(+) <-> 2 H(+) + L-2-aminoadipate + NADPH | intracellular | 1.2.1.31 | LOC100831288 | -
4-Trimethylammoniobutanal:NAD+ 1-oxidoreductase | H2O + NAD(+) + 4-trimethylammoniobutanal <-> 2 H(+) + NADH(2-) + 4-(trimethylammonio)butanoate | intracellular | 1.2.1.3, 1.2.1.47 | LOC100824147 or LOC100827821 or LOC100831288 or LOC100833155 or LOC100835945 | -
Butanoyl-CoA:(acceptor) 2,3-oxidoreductase | H(+) + NADH(2-) + crotonoyl-CoA(4-) <-> butanoyl-CoA + NAD(+) | intracellular | 1.3.1.44, 1.3.8.1, 1.3.99.2 | LOC100824216 or LOC100828594 or LOC100836704 or LOC100840647 or LOC100841774 | -
N6-(L-1,3-Dicarboxypropyl)-L-lysine:NAD+ oxidoreductase (L-lysine-forming) | H2O + L-saccharopine + NAD(+) <-> H(+) + NADH(2-) + 2-oxoglutarate + L-lysinium(1+) | intracellular | 1.5.1.7 | LOC100824912 | -
N6-(L-1,3-Dicarboxypropyl)-L-lysine:NADP+ oxidoreductase (L-lysine-forming) | H2O + L-saccharopine + NADP(+) <-> H(+) + 2-oxoglutarate + NADPH + L-lysinium(1+) | intracellular | 1.5.1.7, 1.5.1.8 | LOC100824912 | -
N6-(L-1,3-Dicarboxypropyl)-L-lysine:NADP+ oxidoreductase | H2O + L-saccharopine + NADP(+) <-> H(+) + allysine zwitterion + NADPH + L-glutamate | intracellular | 1.5.1.10, 1.5.1.9 | LOC100824912 | -
Acetyl-CoA:acetyl-CoA C-acetyltransferase | CoA + acetoacetyl-CoA(4-) <-> 2 acetyl-CoA(4-) | intracellular | 2.3.1.16, 2.3.1.9 | LOC100822502 or LOC100836749 | -
S-adenosyl-L-methionine:cytochrome-c-L-lysine N6-methyltransferase | S-adenosyl-L-homocysteine + Protein N6,N6,N6-trimethyl-L-lysine <-> S-adenosyl-L-methionine + protein N6,N6-dimethyl-L-lysine | intracellular | 2.1.1.43, 2.1.1.59, 2.1.1.60 | LOC100824574 or LOC100825032 or LOC100825241 or LOC100826287 or LOC100826372 or LOC100832905 or LOC100833051 or LOC100833985 or LOC104582943 or LOC100834519 or LOC100840833 or LOC100842122 or LOC100842313 or LOC100844116 or LOC100844373 | -
S-adenosyl-L-methionine:cytochrome-c-L-lysine N6-methyltransferase | S-adenosyl-L-homocysteine + protein N6,N6-dimethyl-L-lysine <-> S-adenosyl-L-methionine + Protein N6-methyl-L-lysine | intracellular | 2.1.1.43, 2.1.1.59, 2.1.1.60 | LOC100824574 or LOC100825032 or LOC100825241 or LOC100826287 or LOC100826372 or LOC100832905 or LOC100833051 or LOC100833985 or LOC104582943 or LOC100834519 or LOC100840833 or LOC100842122 or LOC100842313 or LOC100844116 or LOC100844373 | -
R03875 | H(+) + S-adenosyl-L-homocysteine + Protein N6-methyl-L-lysine <-> S-adenosyl-L-methionine + Protein lysine | intracellular | 2.1.1.43, 2.1.1.59, 2.1.1.60 | LOC100824574 or LOC100825032 or LOC100825241 or LOC100826287 or LOC100826372 or LOC100832905 or LOC100833051 or LOC100833985 or LOC104582943 or LOC100834519 or LOC100840833 or LOC100842122 or LOC100842313 or LOC100844116 or LOC100844373 | -
2-Oxoadipate:lipoamde 2-oxidoreductase(decarboxylating and acceptor-succinylating) | 2 H(+) + 2-oxoadipate(2-) + Enzyme N6-(lipoyl)lysine <-> CO(2) + [Dihydrolipoyllysine-residue succinyltransferase] S-glutaryldihydrolipoyllysine | intracellular | 1.2.4.2 | LOC100838957 or LOC100839262 | -
Glutaryl-CoA:dihydrolipoamide S-succinyltransferase | dihydrolipoylprotein + glutaryl-CoA(5-) <-> CoA + [Dihydrolipoyllysine-residue succinyltransferase] S-glutaryldihydrolipoyllysine | intracellular | 2.3.1.61 | LOC100824660 | -
L-Pipecolate:oxygen 1,6-oxidoreductase | H(+) + hydrogen peroxide + L-1-piperideine-6-carboxylate <-> dioxygen + L-pipecolate | intracellular | 1.5.3.7 | LOC100834553 | -
L-Pipecolate:(acceptor) 1,6-oxidoreductase | H(+) + FADH2 + L-1-piperideine-6-carboxylate <-> L-pipecolate + FAD | intracellular | 1.5.99.3 | LOC100834553 | -

Genes: LOC100826280, LOC100827794, LOC100842445, LOC100833050, LOC100822502, LOC100836749, LOC100824912, LOC100824574, LOC100825032, LOC100825241, LOC100826287, LOC100826372, LOC100832905, LOC100833051, LOC100833985, LOC104582943, LOC100834519, LOC100840833, LOC100842122, LOC100842313, LOC100844116, LOC100844373, LOC100831288, LOC100838957, LOC100839262, LOC100824147, LOC100827821, LOC100833155, LOC100835945, LOC100834553, LOC100824660, LOC100824216, LOC100828594, LOC100836704, LOC100840647, LOC100841774